TNFRSF4: predicted functional interactions
Reactome functional interaction network. Organism: Homo sapiens.

TNFRSF4 has a predicted functional interaction (classifier score) with IKBKB (0.90), TRAF1 (0.94), TRAF2 (0.94), TRAF3 (0.91), TRAF5 (0.89).